A KEGG organism pathway
Organism: Thalassolituus oleivorans MIL-1 (Prokaryotes > Bacteria > other Gammaproteobacteria > Thalassolituus)
The steps and any description are KEGG's general ones. This genome's genes are matched to them by orthology.

## Reactions
L-Glutamate => L-Glutamyl 5-phosphate. ATP + L-Glutamate <=> ADP + L-Glutamyl 5-phosphate (R00239, EC 2.7.2.11). Catalysed by glutamate 5-kinase: TOL_2884.
L-Glutamyl 5-phosphate => L-Glutamate 5-semialdehyde. L-Glutamate 5-semialdehyde + Orthophosphate + NADP+ <=> L-Glutamyl 5-phosphate + NADPH + H+ (R03313, EC 1.2.1.41). Catalysed by glutamate-5-semialdehyde dehydrogenase: TOL_2907.

Name of this pathway: Carbapenem biosynthesis - Thalassolituus oleivorans MIL-1
KEGG pathway tol00332
Class: Metabolism > Biosynthesis of other secondary metabolites
